Homologous recombination - Aromatoleum bremense
KEGG pathway abre03440
Organism: Aromatoleum bremense (Prokaryotes > Bacteria > Betaproteobacteria > Aromatoleum)
Derived from the reference map by orthology, which does not show that the pathway is active here.
Class: Genetic Information Processing > Replication and repair

Genes
recJ (pbN1_01490): Single-stranded-DNA-specific exonuclease [K07462; EC 3.1.-.-]
pbN1_00790: Single strand DNA-binding protein [K03111]
ssb1 (pbN1_16770): Single-stranded DNA-binding protein [K03111]
ssb2 (pbN1_23670): Single-stranded DNA-binding protein [K03111]
ssb3 (pbN1_32330): Single-stranded DNA-binding protein [K03111]
ssb4 (pbN1_40190): Single-stranded DNA-binding protein [K03111]
recO (pbN1_03020): DNA repair protein [K03584]
recR (pbN1_10670): Recombination protein [K06187]
recA (pbN1_15770): DNA recombination and repair protein [K03553]
polA (pbN1_24380): DNA polymerase I [K02335; EC 2.7.7.7]
ruvA (pbN1_24250): Holliday junction ATP-dependent DNA helicase [K03550]
ruvB (pbN1_24240): Holliday junction ATP-dependent DNA helicase [K03551; EC 5.6.2.4]
ruvC (pbN1_22370): Crossover junction endodeoxyribonuclease [K01159; EC 3.1.21.10]
recG (pbN1_14840): ATP-dependent DNA helicase [K03655; EC 5.6.2.4]
pbN1_17220: ATP-dependent DNA helicase domain-containing protein [K03655; EC 5.6.2.4]
recB (pbN1_17100): RecBCD enzyme, subunit [K03582; EC 3.1.11.5]
recC (pbN1_17110): RecBCD enzyme, subunit [K03583; EC 3.1.11.5]
